Gut microbiome atlas model msp_0791: Glycine, serine and threonine metabolism
Organism: unclassified Oscillibacter (metagenomic species pangenome msp_0791)
17 reactions.
The model file names no subsystems; reactions are grouped by the subsystem or pathway that their identifiers have in BiGG, VMH, KEGG or MetaCyc, so a group may be only a fragment of its pathway.

1. ATP:L-aspartate 4-phosphotransferase, EC 2.7.2.4
   ATP + L-Aspartate + H+ <=> ADP + 4-Phospho-L-aspartate  (cytosol)

2. L-Aspartate-4-semialdehyde:NADP+ oxidoreductase (phosphorylating), EC 1.2.1.11
   NADP + Phosphate + L-Aspartate4-semialdehyde <=> NADPH + 4-Phospho-L-aspartate  (cytosol)

3. L-O-Phosphoserine phosphohydrolase, EC 3.1.3.3
   H2O + phosphoserine => Phosphate + L-Serine + H+  (cytosol)

4. L-serine ammonia-lyase, EC 4.2.1.13, 4.3.1.15, 4.3.1.17, 4.3.1.19
   L-Serine => NH3 + Pyruvate  (cytosol)

5. 5,10-Methylenetetrahydrofolate:glycine hydroxymethyltransferase, EC 2.1.2.1
   H2O + Glycine + 5-10-Methylenetetrahydrofolate <=> L-Serine + Tetrahydrofolate  (cytosol)

6. L-Serine hydro-lyase (adding indoleglycerol-phosphate), EC 4.2.1.20
   L-Serine + Indoleglycerol phosphate => H2O + L-Tryptophan + Glyceraldehyde3-phosphate  (cytosol)

7. L-Cystathionine Lysteine-lyase (deaminating), EC 4.4.1.1
   H2O + Cystathionine <=> NH3 + L-Cysteine + 2-Oxobutyrate  (cytosol)

8. D-Glycerate:NADP+ 2-oxidoreductase, EC 1.1.1.26, 1.1.1.29, 1.1.1.81
   NADH + H+ + Hydroxypyruvate => NAD + Glycerate  (cytosol)

9. D-Glycerate:NADP+ 2-oxidoreductase, EC 1.1.1.79, 1.1.1.81
   NADPH + H+ + Hydroxypyruvate => NADP + Glycerate  (cytosol)

10. ATP:L-homoserine O-phosphotransferase, EC 2.7.1.39
   ATP + L-Homoserine => ADP + O-Phospho-L-homoserine  (cytosol)

11. O-Phospho-L-homoserine phospho-lyase (adding water), EC 4.2.3.1, 4.2.99.2
   H2O + O-Phospho-L-homoserine => Phosphate + H+ + L-Threonine  (cytosol)

12. L-threonine ammonia-lyase, EC 4.3.1.19
   L-Threonine => NH3 + 2-Oxobutyrate  (cytosol)

13. 3-Phosphoserine:2-oxoglutarate aminotransferase, EC 2.6.1.52
   2-Oxoglutarate + phosphoserine <=> L-Glutamate + 3-Phosphonooxypyruvate  (cytosol)

14. Glycine:2-oxoglutarate aminotransferase, EC 2.6.1.4
   2-Oxoglutarate + Glycine <=> L-Glutamate + Glyoxalate  (cytosol)

15. 3-Phospho-D-glycerate:NAD+ 2-oxidoreductase, EC 1.1.1.95
   NADH + H+ + 3-Phosphonooxypyruvate => NAD + 3-Phosphoglycerate  (cytosol)

16. L-Allothreonine acetaldehyde-lyase, EC 4.1.2.5
   L-Allothreonine => Glycine + Acetaldehyde  (cytosol)

17. L-Threonine acetaldehyde-lyase, EC 4.1.2.5
   Glycine + Acetaldehyde => L-Threonine  (cytosol)